Pathway: Quorum sensing - Corynebacterium urealyticum DSM 7111
KEGG pathway cua02024
Organism: Corynebacterium urealyticum DSM 7111 (Prokaryotes > Bacteria > Actinomycetota > Corynebacterium)
Genes are placed on KEGG's reference pathway by orthology. The organism may not use every step.
Class: Cellular Processes > Cellular community - prokaryotes

[Genes]
- trpE (CU7111_1149): anthranilate synthase component I [K01657; EC 4.1.3.27]
- aroG (CU7111_1206): phospho-2-dehydro-3-deoxyheptonate aldolase [K01626; EC 2.5.1.54]
- fadD11 (CU7111_1823): acyl-CoA synthetase [K01897; EC 6.2.1.3]
- fadD6 (CU7111_1320): acyl-CoA synthetase [K01897; EC 6.2.1.3]
- fadD3 (CU7111_0217): acyl-CoA synthetase [K01897; EC 6.2.1.3]
- glxR (CU7111_1801): putative transcriptional regulator (Crp family) [K10914]
- ribD (CU7111_0965): diaminohydroxyphosphoribosylaminopyrimidine deaminase / 5-amino-6-(5-phosphoribosylamino)uracil reductase [K11752; EC 3.5.4.26, 1.1.1.193]
- CU7111_0926: peptide ABC transporter [K02035]
- CU7111_0256: ABC transport system, substrate-binding domain protein [K02035]
- CU7111_0255: ABC transport system permease protein [K02033]
- CU7111_0254: ABC transport system permease protein [K02034]
- CU7111_0253: ABC transport system, ATP-binding protein [K02031]
- yidC (CU7111_1943): preprotein translocase YidC subunit [K03217]
- CU7111_0121: putative preprotein translocase subunit [K03217]
- secE (CU7111_0275): preprotein translocase SecE subunit [K03073]
- secE (CU7111_0277): preprotein translocase SecE subunit [K03073]
- secG (CU7111_0977): protein-export membrane protein SecG [K03075]
- secY (CU7111_0349): preprotein translocase SecY subunit [K03076]
- secN (CU7111_0923): preprotein translocase SecN subunit [K03210]
- secA1 (CU7111_0478): preprotein translocase SecA1 subunit [K03070; EC 7.4.2.8]
- secA2 (CU7111_1056): preprotein translocase SecA2 subunit [K03070; EC 7.4.2.8]
- ftsY (CU7111_0781): signal recognition particle receptor [K03110]
- srp (CU7111_0783): signal recognition particle protein [K03106; EC 3.6.5.4]
